Glycerol degradation via glycerol kinase pathway in Ureibacillus antri

Class: Polyol metabolism. Proteins placed by automatic annotation (unreviewed entries).

Sub-pathway: sn-glycerol 3-phosphate from glycerol
Step 1 of 1: glycerol kinase (EC 2.7.1.30). Genes: glpK (EK386_00475, A0A432LG71)
  glycerol + ATP = sn-glycerol 3-phosphate + ADP + H(+) [RHEA:21644]

Sub-pathway: glycerone phosphate from sn-glycerol 3-phosphate (anaerobic route)
Step 1 of 1: glycerol-3-phosphate dehydrogenase (EC 1.1.5.3). Genes: EK386_05330 (A0A3S0PR59)
  a quinone + sn-glycerol 3-phosphate = dihydroxyacetone phosphate + a quinol [RHEA:18977]
